Alanine and Aspartate Metabolism in Streptococcus pseudoporcinus LQ 940 04
Subsystem of EMBL GEMs Streptococcus pseudoporcinus LQ 940 04, a genome-scale metabolic model of Streptococcus pseudoporcinus LQ 940 04. It holds 5 reactions and 5 genes.
The model file names no subsystems; reactions are grouped by the subsystem or pathway that their identifiers have in BiGG, VMH, KEGG or MetaCyc, so a group may be only a fragment of its pathway.

1. Alanine racemase, EC 5.1.1.1
   L-Alanine ⇌ D-Alanine  (cytosol)
   Genes: alr [WP_007892134_1]

2. L-alanine transaminase, EC 2.6.1.2
   2-Oxoglutarate + L-Alanine ⇌ L-Glutamate + Pyruvate  (cytosol)
   Genes: EL147_RS07540 [WP_007892125_1]

3. Aspartate transaminase, EC 2.6.1.1
   2-Oxoglutarate + L-Aspartate ⇌ L-Glutamate + Oxaloacetate  (cytosol)
   Genes: EL147_RS07540 [WP_007892125_1] or EL147_RS09635 [WP_007892744_1]

4. L-asparaginase, EC 3.5.1.38
   L-Asparagine + H2O → L-Aspartate + Ammonium  (cytosol)
   Genes: EL147_RS07525 [WP_007892084_1]

5. Asparagine synthetase, EC 6.3.1.1
   L-Aspartate + ATP + Ammonium → AMP + L-Asparagine + H+ + Diphosphate  (cytosol)
   Genes: asnA [WP_007894038_1]